Organism: Mus musculus (translated from human by orthology)

Regulation collected from pathway and interaction resources:
1. Phosphorylation at Ser58 by Cdk1 [PhosphoSite]
2. Phosphorylation at Ser271 by Cdk1 [PhosphoSite]

Target: Vgll4
Identifier: Q80V24
Protein name: Transcription cofactor vestigial-like protein 4